Organism: Arenimonas oryziterrae DSM 21050 = YC6267. Proteins placed by automatic annotation (unreviewed entries).

Sub-pathway: S-adenosylmethioninamine from S-adenosyl-L-methionine
Step 1 of 1: adenosylmethionine decarboxylase (EC 4.1.1.50). Genes: speD (N789_11700, A0A091AVC8)
  S-adenosyl-L-methionine + H(+) = S-adenosyl 3-(methylsulfanyl)propylamine + CO2 [RHEA:15981]

Pathway: S-adenosylmethioninamine biosynthesis (amine and polyamine biosynthesis) in Arenimonas oryziterrae DSM 21050 = YC6267.
